Organism: Capsicum annuum
Source: MapMan bin assignment (PLAZA 5.0)

Genes assigned to this bin (1):
- CAN.G675.25

MapMan bin: RNA biosynthesis > RNA polymerase II-dependent transcription > transcription co-activation > MEDIATOR complex > middle module > component MED9
Identifier: 15.3.4.4.2.3
Parent bin: RNA biosynthesis > RNA polymerase II-dependent transcription > transcription co-activation > MEDIATOR complex > middle module
